Thymidylate biosynthesis in Acidisoma PAMC 29798

Genome GCF_030252425.1 (Alphaproteobacteria); 4 of 7 orthologous groups present.

- Dcd, dCTP deaminase (COG0717; EC 3.5.4.13): QP803_RS09535 (WP_284947532.1, 184 aa)
- Dut, dUTP pyrophosphatase (dUTPase) (COG0756; EC 3.6.1.23): QP803_RS15905 (WP_284944447.1, 157 aa)
- ThyX, Thymidylate synthase, FAD-dependent (COG1351; EC 2.1.1.148): QP803_RS17550 (WP_284947947.1, 306 aa)
- Tmk, Thymidylate kinase (COG0125; EC 2.7.4.9): QP803_RS13625 (WP_284944010.1, 219 aa)
Not found in this genome: NrdD (COG1328), Dut2 (COG4508), ThyA (COG0207)
